Pathway: Histidine metabolism - Corynebacterium provencense
KEGG pathway cpre00340
Organism: Corynebacterium provencense (Prokaryotes > Bacteria > Actinomycetota > Corynebacterium)
Genes are placed on KEGG's reference pathway by orthology. The organism may not use every step.
Class: Metabolism > Amino acid metabolism

[Histidine biosynthesis, PRPP => histidine (module M00026, complete in this genome)]
1) 5-Phospho-alpha-D-ribose 1-diphosphate <=> 1-(5-Phospho-D-ribosyl)-ATP. 1-(5-Phospho-D-ribosyl)-ATP + Diphosphate <=> ATP + 5-Phospho-alpha-D-ribose 1-diphosphate (R01071, EC 2.4.2.17). Catalysed by ATP phosphoribosyltransferase: hisG (Csp1_14210).
2) 1-(5-Phospho-D-ribosyl)-ATP => Phosphoribosyl-AMP. 1-(5-Phospho-D-ribosyl)-ATP + H2O <=> Phosphoribosyl-AMP + Diphosphate (R04035, EC 3.6.1.31). Catalysed by phosphoribosyl-ATP pyrophosphohydrolase: hisE (Csp1_14200).
3) Phosphoribosyl-AMP => 5-(5-Phospho-D-ribosylaminoformimino)-1-(5-phosphoribosyl)-imidazole-4-carboxamide. Phosphoribosyl-AMP + H2O <=> 5-(5-Phospho-D-ribosylaminoformimino)-1-(5-phosphoribosyl)-imidazole-4-carboxamide (R04037, EC 3.5.4.19). Catalysed by phosphoribosyl-AMP cyclohydrolase: hisI (Csp1_16030).
4) 5-(5-Phospho-D-ribosylaminoformimino)-1-(5-phosphoribosyl)-imidazole-4-carboxamide <=> N-(5'-Phospho-D-1'-ribulosylformimino)-5-amino-1-(5''-phospho-D-ribosyl)-4-imidazolecarboxamide (R04640, EC 5.3.1.16). Catalysed by phosphoribosyl isomerase A: priA_2 (Csp1_16060).
5) N-(5'-Phospho-D-1'-ribulosylformimino)-5-amino-1-(5''-phospho-D-ribosyl)-4-imidazolecarboxamide => D-erythro-1-(Imidazol-4-yl)glycerol 3-phosphate. N-(5'-Phospho-D-1'-ribulosylformimino)-5-amino-1-(5''-phospho-D-ribosyl)-4-imidazolecarboxamide + L-Glutamine <=> D-erythro-1-(Imidazol-4-yl)glycerol 3-phosphate + 1-(5'-Phosphoribosyl)-5-amino-4-imidazolecarboxamide + L-Glutamate (R04558, EC 4.3.2.10). Catalysed by imidazole glycerol-phosphate synthase subunit HisF: hisF (Csp1_16040); imidazole glycerol-phosphate synthase subunit HisH: hisH (Csp1_16070).
6) D-erythro-1-(Imidazol-4-yl)glycerol 3-phosphate => 3-(Imidazol-4-yl)-2-oxopropyl phosphate. D-erythro-1-(Imidazol-4-yl)glycerol 3-phosphate <=> 3-(Imidazol-4-yl)-2-oxopropyl phosphate + H2O (R03457, EC 4.2.1.19). Catalysed by imidazoleglycerol-phosphate dehydratase: hisB (Csp1_16090).
7) 3-(Imidazol-4-yl)-2-oxopropyl phosphate <=> L-Histidinol phosphate. L-Histidinol phosphate + 2-Oxoglutarate <=> 3-(Imidazol-4-yl)-2-oxopropyl phosphate + L-Glutamate (R03243, EC 2.6.1.9). Catalysed by histidinol-phosphate aminotransferase: pat (Csp1_03620), hisC (Csp1_16100).
8) L-Histidinol phosphate => L-Histidinol. L-Histidinol phosphate + H2O <=> L-Histidinol + Orthophosphate (R03013, EC 3.1.3.15). Catalysed by histidinol-phosphatase: hisN (Csp1_20510).
9) L-Histidinol => L-Histidinal. L-Histidinol + NAD+ <=> L-Histidinal + NADH + H+ (R03012, EC 1.1.1.23). Catalysed by histidinol dehydrogenase: hisD (Csp1_16110).
10) L-Histidinal => L-Histidine. L-Histidinal + H2O + NAD+ <=> L-Histidine + NADH + H+ (R01163, EC 1.1.1.23). Catalysed by histidinol dehydrogenase: hisD.

[Histidine degradation, histidine => N-formiminoglutamate => glutamate (module M00045, partly present)]
1) L-Histidine => Urocanate. L-Histidine <=> Urocanate + Ammonia (R01168, EC 4.3.1.3). Catalysed by histidine ammonia-lyase: hutH (Csp1_21190).
2) Urocanate => 4-Imidazolone-5-propanoate. 4-Imidazolone-5-propanoate <=> Urocanate + H2O (R02914, EC 4.2.1.49). Catalysed by urocanate hydratase: hutU (Csp1_21100).
3) 4-Imidazolone-5-propanoate => N-Formimino-L-glutamate. 4-Imidazolone-5-propanoate + H2O <=> N-Formimino-L-glutamate (R02288, EC 3.5.2.7). Catalysed by imidazolonepropionase: hutI (Csp1_21110).
4) N-Formimino-L-glutamate => N-Formyl-L-glutamate. Reaction R02286. No gene is listed for this step.
5) N-Formyl-L-glutamate => L-Glutamate. Reaction R00525. No gene is listed for this step.

[Further reactions]
* Imidazole-4-acetaldehyde => Imidazole-4-acetate. Imidazole-4-acetaldehyde + NAD+ + H2O <=> Imidazole-4-acetate + NADH + H+ (R04065, EC 1.2.1.3). Catalysed by aldehyde dehydrogenase (NAD+): alkH (Csp1_01480).

[Modules complete in this genome]
* Histidine biosynthesis, PRPP => histidine (M00026)
